Organism: Lupinus albus
Source: MapMan bin assignment (PLAZA 5.0)

Genes assigned to this bin (3):
- Lalb_Chr06g0170611
- Lalb_Chr02g0152651
- Lalb_Chr21g0314021

MapMan bin: Cellular respiration > tricarboxylic acid cycle > succinyl-CoA ligase heterodimer > subunit beta
Identifier: 2.3.5.2
Parent bin: Cellular respiration > tricarboxylic acid cycle > succinyl-CoA ligase heterodimer
